Fatty acid oxidation in Variovorax paradoxus H108
Subsystem of AGORA2 Variovorax paradoxus H108, a genome-scale metabolic model of Variovorax paradoxus H108, version 2.01. It holds 9 reactions and 36 genes.

1. acetyl-CoA C-acyltransferase (butanoyl-CoA) (r), EC 2.3.1.16
   Acetyl-CoA + Butanoyl-CoA <=> 3-Oxohexanoyl-CoA + CoA  (cytosol)
   Genes: (APR47_RS35280 or APR47_RS36195 or APR47_RS28580 or APR47_RS02850 or APR47_RS01265 or APR47_RS26900 or APR47_RS10750 or APR47_RS01940 or APR47_RS25040 or APR47_RS40720 or APR47_RS11400 or APR47_RS00010 or APR47_RS06910 or APR47_RS32225 or APR47_RS07440 or APR47_RS35380 or APR47_RS32375) or (APR47_RS02985 or APR47_RS28580 or APR47_RS37245 or APR47_RS14110 or APR47_RS01265 or APR47_RS01940 or APR47_RS35280 or APR47_RS18270 or APR47_RS14250 or APR47_RS07440 or APR47_RS32225 or APR47_RS06610 or APR47_RS35380 or APR47_RS32375 or APR47_RS18265 or APR47_RS25040 or APR47_RS38970 or APR47_RS40720 or APR47_RS00010 or APR47_RS06910 or APR47_RS06630)

2. acetyl-CoA C-acyltransferase (hexanoyl-CoA) (r), EC 2.3.1.16
   Acetyl-CoA + Hexanoyl-CoA (n-C6:0CoA) <=> 3-Oxooctanoyl-CoA + CoA  (cytosol)
   Genes: APR47_RS36195 or APR47_RS35280 or APR47_RS10750 or APR47_RS01940 or APR47_RS28580 or APR47_RS02850 or APR47_RS26900 or APR47_RS01265 or APR47_RS00010 or APR47_RS06910 or APR47_RS25040 or APR47_RS40720 or APR47_RS11400 or APR47_RS35380 or APR47_RS32375 or APR47_RS07440 or APR47_RS32225

3. acetyl-CoA C-acyltransferase (octanoyl-CoA) (r), EC 2.3.1.16
   Acetyl-CoA + Octanoyl-CoA (n-C8:0CoA) <=> 3-Oxodecanoyl-CoA + CoA  (cytosol)
   Genes: APR47_RS32225 or APR47_RS07440 or APR47_RS32375 or APR47_RS35380 or APR47_RS11400 or APR47_RS40720 or APR47_RS25040 or APR47_RS06910 or APR47_RS00010 or APR47_RS26900 or APR47_RS01265 or APR47_RS02850 or APR47_RS28580 or APR47_RS01940 or APR47_RS10750 or APR47_RS35280 or APR47_RS36195

4. acetyl-CoA C-acyltransferase (decanoyl-CoA) (r), EC 2.3.1.16
   Acetyl-CoA + Decanoyl-CoA (n-C10:0CoA) <=> 3-Oxododecanoyl-CoA + CoA  (cytosol)
   Genes: APR47_RS32375 or APR47_RS35380 or APR47_RS32225 or APR47_RS07440 or APR47_RS00010 or APR47_RS06910 or APR47_RS25040 or APR47_RS11400 or APR47_RS40720 or APR47_RS01940 or APR47_RS10750 or APR47_RS28580 or APR47_RS02850 or APR47_RS01265 or APR47_RS26900 or APR47_RS36195 or APR47_RS35280

5. acetyl-CoA C-acyltransferase (dodecanoyl-CoA) (r), EC 2.3.1.16
   Acetyl-CoA + Dodecanoyl-CoA (n-C12:0CoA) <=> 3-Oxotetradecanoyl-CoA + CoA  (cytosol)
   Genes: APR47_RS35280 or APR47_RS36195 or APR47_RS02850 or APR47_RS28580 or APR47_RS01265 or APR47_RS26900 or APR47_RS10750 or APR47_RS01940 or APR47_RS25040 or APR47_RS40720 or APR47_RS11400 or APR47_RS00010 or APR47_RS06910 or APR47_RS32225 or APR47_RS07440 or APR47_RS35380 or APR47_RS32375

6. acetyl-CoA C-acyltransferase (tetradecanoyl-CoA) (r), EC 2.3.1.16
   Acetyl-CoA + Tetradecanoyl-CoA (n-C14:0CoA) <=> 3-oxopalmitoyl-CoA(4-) + CoA  (cytosol)
   Genes: APR47_RS40720 or APR47_RS11400 or APR47_RS25040 or APR47_RS06910 or APR47_RS00010 or APR47_RS32225 or APR47_RS07440 or APR47_RS35380 or APR47_RS32375 or APR47_RS35280 or APR47_RS36195 or APR47_RS01265 or APR47_RS26900 or APR47_RS28580 or APR47_RS02850 or APR47_RS10750 or APR47_RS01940

7. Acetyl Coenzyme A Carboxylase, EC 6.4.1.2
   Acetyl-CoA + ATP + Bicarbonate => ADP + H+ + Malonyl-CoA + phosphate  (cytosol)
   Genes: (APR47_RS24740 or APR47_RS36815) or APR47_RS24735

8. Malonyl Coenzyme A-Acp Transacylase, EC 2.3.1.85
   acyl carrier protein + Malonyl-CoA <=> CoA + Malonyl-[acyl-carrier protein]  (cytosol)
   Genes: APR47_RS08845

9. Acetyl Coenzyme A Acp Transacylase, EC 2.3.1.38
   acyl carrier protein + Acetyl-CoA <=> Acetyl-ACP + CoA  (cytosol)
   Genes: (APR47_RS08830 or APR47_RS30985 or APR47_RS14420 or APR47_RS08035) and (APR47_RS14390 or APR47_RS08850)